MapMan bin: RNA biosynthesis > RNA polymerase I-dependent transcription > basal transcription factor (TFIa/RRN3)
Species: Eucalyptus grandis
Database: MapMan bin assignment (PLAZA 5.0)
Identifier: 15.2.1
Parent bin: RNA biosynthesis > RNA polymerase I-dependent transcription

Genes assigned to this bin (1):
- LOC104422859 (RNA polymerase I-specific transcription initiation factor rrn3)
